Myo-inositol biosynthesis in Pipra filicauda

Class: Polyol metabolism. Proteins placed by automatic annotation (unreviewed entries).

Sub-pathway: myo-inositol from D-glucose 6-phosphate
Step 1 of 2: inositol-3-phosphate synthase (EC 5.5.1.4). Genes: ISYNA1 (A0A6J2I032)
  D-glucose 6-phosphate = 1D-myo-inositol 3-phosphate [RHEA:10716]
Step 2 of 2: inositol-phosphate phosphatase (EC 3.1.3.25). Genes: IMPA2 (A0A6J2IGE8)
  a myo-inositol phosphate + H2O = myo-inositol + phosphate [RHEA:24056]
Step 2 of 2: inositol-phosphate phosphatase (EC 3.1.3.25); D-galactose 1-phosphate phosphatase (EC 3.1.3.94). Genes: IMPA1 (A0A6J2J2R5)
  a myo-inositol phosphate + H2O = myo-inositol + phosphate [RHEA:24056]
  1D-myo-inositol 5-phosphate + H2O = myo-inositol + phosphate [RHEA:44156]
  1D-myo-inositol 6-phosphate + H2O = myo-inositol + phosphate [RHEA:44160]
  adenosine 2'-phosphate + H2O = adenosine + phosphate [RHEA:37343]
  alpha-D-galactose 1-phosphate + H2O = D-galactose + phosphate [RHEA:29315]
  alpha-D-glucose 1-phosphate + H2O = D-glucose + phosphate [RHEA:19933]
  1D-myo-inositol 2-phosphate + H2O = myo-inositol + phosphate [RHEA:44152]
  1D-myo-inositol 4-phosphate + H2O = myo-inositol + phosphate [RHEA:30735]
  glycerol 2-phosphate + H2O = glycerol + phosphate [RHEA:13105]
  1D-myo-inositol 1-phosphate + H2O = myo-inositol + phosphate [RHEA:27670]
  1D-myo-inositol 3-phosphate + H2O = myo-inositol + phosphate [RHEA:30739]
  D-glucose 6-phosphate + H2O = D-glucose + phosphate [RHEA:16689]
  scyllo-inositol 1-phosphate + H2O = scyllo-inositol + phosphate [RHEA:82131]
  beta-D-fructose 1-phosphate + H2O = D-fructose + phosphate [RHEA:35603]
